MapMan bin: Protein biosynthesis > ribosome biogenesis > small ribosomal subunit (SSU) > SSU proteome > component RPS15
Species: Solanum lycopersicum
Database: MapMan bin assignment (PLAZA 5.0)
Identifier: 17.1.3.1.16
Parent bin: Protein biosynthesis > ribosome biogenesis > small ribosomal subunit (SSU) > SSU proteome

Genes assigned to this bin (2):
- LOC101244902 (small ribosomal subunit protein uS19)
- LOC101249784 (small ribosomal subunit protein uS19)
